Organism: Lotus japonicus
Source: MapMan bin assignment (MapMan store resource 543)

Genes assigned to this bin (1):
- lotjagi3g1v0476800

MapMan bin: Cell division > DNA replication > elongation > DNA polymerase epsilon complex > non-catalytic component Dpb4
Identifier: 13.1.3.3.3
Parent bin: Cell division > DNA replication > elongation > DNA polymerase epsilon complex
